2838470.7 (emmamglass/ProbioticsAndWomensHealth): Inositol phosphate metabolism
Organism: Candidatus Bacteroides intestinigallinarum
6 reactions and 12 genes.
The model file names no subsystems; reactions are grouped by the subsystem or pathway that their identifiers have in BiGG, VMH, KEGG or MetaCyc, so a group may be only a fragment of its pathway.
Gene identifiers with a prefix, such as abae:CL176_02685, appear to be sequence matches in KEGG and can belong to other species.

1. D-Chiro-Inositol:Nad+ Oxidoreductase (rxn16798_c), EC 1.1.1.18, 1.1.1.369
   (+)-chiro-inositol + NAD <=> (2R,3R,4S,5S,6R)-2,3,4,5,6-pentahydroxycyclohexanone + NADH + H+  (cytosol)
   Genes: abae:CL176_02685 or sus:Acid_4014 or gim:F1728_28710 or plh:VT85_08435 or saci:Sinac_5086 or csc:Csac_2738

2. 1D-myo-Inositol 1-phosphate phosphohydrolase (rxn30897_c), EC 3.1.3.25
   Inositol 1-phosphate + H2O => Phosphate + L-Inositol  (cytosol)
   Genes: bcae:A4V03_16795

3. 1D-myo-Inositol 4-phosphate phosphohydrolase (rxn28169_c), EC 3.1.3.25
   Inositol 4-phosphate + H2O => Phosphate + L-Inositol  (cytosol)
   Genes: bcae:A4V03_16795

4. Scyllo-Inositol:Nad+ Oxidoreductase (rxn16800_c), EC 1.1.1.-, 1.1.1.370
   scyllo-Inositol + NAD <=> NADH + H+ + 2-Inosose  (cytosol)
   Genes: psac:PSM36_1243

5. 2,4,6/3,5-Pentahydroxycyclohexanone hydro-lyase (rxn02007_c), EC 4.2.1.44
   2-Inosose => DKDI + H2O  (cytosol)
   Genes: add:HUW48_22575 or psac:PSM36_2323 or tez:BKM78_09430

6. Inositol-1,3,4,5-Tetrakisphosphate 3-Phosphatase (rxn17854_c), EC 3.1.3.62
   Inositol 1,3,4,5-tetrakisphosphate + H2O <=> Ins(1,4,5)P3 + Phosphate  (cytosol)
   Genes: fmo:C4N19_07540